A KEGG organism pathway
Organism: Sulfolobales archaeon HS-7 (Prokaryotes > Archaea > Thermoproteota > unclassified Sulfolobales)
Derived from the reference map by orthology, which does not show that the pathway is active here.

Reactions:
  L-erythro-3-Methylmalyl-CoA <=> 2-Methylfumaryl-CoA. L-erythro-3-Methylmalyl-CoA <=> 2-Methylfumaryl-CoA + H2O (R05076, EC 4.2.1.148). Catalysed by 2-methylfumaryl-CoA hydratase: HS7_11510.
  Itaconate <=> Itaconyl-CoA. ATP + Itaconate + CoA <=> ADP + Orthophosphate + Itaconyl-CoA (R02404, EC 6.2.1.5). Catalysed by succinyl-CoA synthetase alpha subunit: HS7_08700; succinyl-CoA synthetase beta subunit: HS7_08710.

Name of this pathway: C5-Branched dibasic acid metabolism - Sulfolobales archaeon HS-7
KEGG pathway sahs00660
Class: Metabolism > Carbohydrate metabolism
